Organism: Mycolicibacterium hassiacum DSM 44199. Proteins placed by automatic annotation (unreviewed entries).

Sub-pathway: (S)-malate from isocitrate
Step 2 of 2: malate synthase (EC 2.3.3.9). Genes: glcB (C731_2356, K5BJT1)
  glyoxylate + acetyl-CoA + H2O = (S)-malate + CoA + H(+) [RHEA:18181]

Pathway: glyoxylate cycle (carbohydrate metabolism) in Mycolicibacterium hassiacum DSM 44199.
